Organism: Rattus rattus
Source: Rat Genome Database Pathway Ontology annotations
Evidence codes: ISO sequence orthology

Genes annotated directly: ISO from SMPDB (24):
Ak3, Cad, Cant1, Cda, Cmpk2, Ctps1, Dctd, Dhodh, Dpyd, Dpys, Dut, Gda, Itpa, Nme6, Nt5c2, Rrm2, Rrm2b, Tk1, Tymp, Tyms, Uckl1, Umps, Upb1, Upp2

Pathway: orotic aciduria 1 pathway
The most common form of the orotic acid inborn error metabolic disease pathway is due to deficiency in the uridine monophosphate (UMP) synthase enzyme.
Identifier: PW:0001605
Synonyms: orotic aciduria 1 disease pathway
Parent terms: is a orotic aciduria pathway
